Organism: Asparagus officinalis
Source: MapMan bin assignment (PLAZA 5.0)

Genes assigned to this bin (1):
- evm.TU.AsparagusV1_07.2718.V1.1

MapMan bin: Cell cycle organisation > mitosis and meiosis > metaphase to anaphase transition > Anaphase-Promoting Complex/Cyclosome (APC/C)-dependent ubiquitination > APC/C E3 ubiquitin protein ligase complex > catalytic core subcomplex > scaffold component APC2
Identifier: 13.3.3.1.1.3.1
Parent bin: Cell cycle organisation > mitosis and meiosis > metaphase to anaphase transition > Anaphase-Promoting Complex/Cyclosome (APC/C)-dependent ubiquitination > APC/C E3 ubiquitin protein ligase complex > catalytic core subcomplex
